Two-component system - Venatoribacter cucullus
KEGG pathway vcw02020
Organism: Venatoribacter cucullus (Prokaryotes > Bacteria > other Gammaproteobacteria > Venatoribacter)
Genes are placed on KEGG's reference pathway by orthology. The organism may not use every step.
Class: Environmental Information Processing > Signal transduction

Interactions and regulation (reference wiring, genes placed by orthology)
Orthophosphate is linked to phoR (relation type not given).
phoR activates phoB by phosphorylation.
Nitrate/Nitrite is linked to GJQ55_05110 [narX] (relation type not given).
GJQ55_05110 [narX] activates narL by phosphorylation.
narL induces expression of GJQ55_05115 [narG], narH, narJ and narI.
Potassium cation is linked to GJQ55_10905 [envZ] (relation type not given).
GJQ55_09380 [rstB] activates GJQ55_09385 [rstA] by phosphorylation.
GJQ55_00410 [cpxA]/GJQ55_01450 [cpxA] activates GJQ55_00405 [cpxR]/GJQ55_01445 [cpxR] by phosphorylation.
GJQ55_00405 [cpxR]/GJQ55_01445 [cpxR] induces expression of GJQ55_10100 [degP].
csrA induces expression of GJQ55_10060 [barA].
GJQ55_10060 [barA] activates uvrY by phosphorylation.
Copper is linked to GJQ55_04405 [cusS] (relation type not given).
GJQ55_04405 [cusS] activates GJQ55_04400 [cusR]/GJQ55_04410 [cusR] by phosphorylation.
GJQ55_04400 [cusR]/GJQ55_04410 [cusR] induces expression of GJQ55_04435 [cusB] and GJQ55_04440 [cusA].
Nitrogen is linked to GJQ55_02085 [glnL] (relation type not given).
GJQ55_02085 [glnL] activates GJQ55_02080 [glnG] by phosphorylation.
GJQ55_02080 [glnG] induces expression of GJQ55_00430 [glnA].
GJQ55_02475 [pilS] activates the complex of GJQ55_02470 [pilR] + GJQ55_11180 [rpoN] by phosphorylation.
The complex of GJQ55_02470 [pilR] + GJQ55_11180 [rpoN] induces expression of GJQ55_10630 [pilA].
The complex of GJQ55_12180 [pilJ] + GJQ55_12170 [chpA] + GJQ55_12185 [pilI] activates GJQ55_12195 [pilG] and GJQ55_12190 [pilH] by phosphorylation.
The complex of GJQ55_09470 [cheA] + GJQ55_08755 [aer] group (GJQ55_08755 [aer], GJQ55_02850 [aer], GJQ55_11455 [mcp], GJQ55_11750 [mcp], GJQ55_12025 [mcp], GJQ55_02100 [mcp], GJQ55_02805 [mcp], GJQ55_02985 [mcp], GJQ55_03685 [mcp], GJQ55_04815 [mcp], GJQ55_07855 [mcp], GJQ55_08160 [mcp]) + GJQ55_09440 [cheW]/GJQ55_09445 [cheW] activates cheY, cheB and GJQ55_09725 [cheV]/GJQ55_05895 [cheV] by phosphorylation.
cheB inhibits GJQ55_08755 [aer] group by demethylation.
GJQ55_09720 [cheR] activates GJQ55_08755 [aer] group by methylation.
GJQ55_12170 [chpA] activates GJQ55_12165 [chpB] by phosphorylation.
GJQ55_12165 [chpB] inhibits GJQ55_12180 [pilJ] by demethylation.
GJQ55_12175 [pilK] activates GJQ55_12180 [pilJ] by methylation.
GJQ55_13065 [algZ] activates GJQ55_13060 [algR] by phosphorylation.
GJQ55_09595 [flrA] induces expression of GJQ55_09590 [flrB].
GJQ55_09590 [flrB] activates GJQ55_09585 [flrC] by phosphorylation.
GJQ55_11180 [rpoN] induces expression of GJQ55_09590 [flrB].
GJQ55_11315 [regB] activates GJQ55_11320 [regA] by phosphorylation.
GJQ55_11320 [regA] induces expression of petA, GJQ55_11285 [CYTB], GJQ55_11280 [CYC1], ccoN, ccoO, GJQ55_07595 [ccoQ], ccoP, GJQ55_01265 [cydA], cydB and cydX.
GJQ55_07315 [sagS] activates GJQ55_09550 [hptB] by phosphorylation.
flgM inhibits GJQ55_09485 [fliA].

Genes
phoR (GJQ55_00530): phosphate regulon sensor histidine kinase PhoR [K07636; EC 2.7.13.3]
phoR (GJQ55_00570): phosphate regulon sensor histidine kinase PhoR [K07636; EC 2.7.13.3]
phoB (GJQ55_00535): phosphate regulon transcriptional regulatory protein PhoB [K07657]
phoB (GJQ55_00575): phosphate regulon transcriptional regulatory protein PhoB [K07657]
GJQ55_01535: alkaline phosphatase [K01113; EC 3.1.3.1]
GJQ55_03930: alkaline phosphatase [K01113; EC 3.1.3.1]
GJQ55_00500: phosphate ABC transporter substrate-binding protein [K02040]
GJQ55_07670: OmpA family protein [K02040]
GJQ55_10905: ATP-binding protein [K07638; EC 2.7.13.3]
GJQ55_00410: HAMP domain-containing protein [K07640; EC 2.7.13.3]
GJQ55_01450: HAMP domain-containing protein [K07640; EC 2.7.13.3]
GJQ55_00405: response regulator [K07662]
GJQ55_01445: response regulator [K07662]
GJQ55_09380: HAMP domain-containing protein [K07639; EC 2.7.13.3]
GJQ55_09385: response regulator [K07661]
GJQ55_10100: Do family serine endopeptidase [K04771; EC 3.4.21.107]
GJQ55_10910: response regulator [K07663]
GJQ55_04405: heavy metal sensor histidine kinase [K07644; EC 2.7.13.3]
GJQ55_04400: heavy metal response regulator transcription factor [K07665]
GJQ55_04410: heavy metal response regulator transcription factor [K07665]
GJQ55_04435: efflux RND transporter periplasmic adaptor subunit [K07798]
GJQ55_04440: CusA/CzcA family heavy metal efflux RND transporter [K07787]
GJQ55_09645: hypothetical protein [K02406]
GJQ55_09485: FliA/WhiG family RNA polymerase sigma factor [K02405]
motC (GJQ55_09460): flagellar motor protein [K02556]
GJQ55_11075: chemotaxis protein MotA [K02556]
pomA (GJQ55_01360): flagellar motor protein PomA [K02556]
motA (GJQ55_01785): flagellar motor stator protein MotA [K02556]
dnaA (GJQ55_00005): chromosomal replication initiator protein DnaA [K02313]
GJQ55_13065: sensor histidine kinase [K08082; EC 2.7.13.3]
GJQ55_13060: response regulator [K08083]
GJQ55_05110: HAMP domain-containing protein [K07673; EC 2.7.13.3]
narL (GJQ55_05210): two-component system response regulator NarL [K07684]
GJQ55_05115: nitrate reductase subunit alpha [K00370; EC 1.7.5.1, 1.7.99.-]
narH (GJQ55_05120): nitrate reductase subunit beta [K00371; EC 1.7.5.1, 1.7.99.-]
narI (GJQ55_05130): respiratory nitrate reductase subunit gamma [K00374; EC 1.7.5.1, 1.7.99.-]
narJ (GJQ55_05125): nitrate reductase molybdenum cofactor assembly chaperone [K00373]
GJQ55_10060: response regulator [K07678; EC 2.7.13.3]
uvrY (GJQ55_06440): UvrY/SirA/GacA family response regulator transcription factor [K07689]
csrA (GJQ55_10950): carbon storage regulator CsrA [K03563]
glnD (GJQ55_09295): [protein-PII] uridylyltransferase [K00990; EC 2.7.7.59]
GJQ55_02085: nitrogen regulation protein NR(II) [K07708; EC 2.7.13.3]
GJQ55_02080: nitrogen regulation protein NR(I) [K07712]
GJQ55_00430: glutamate--ammonia ligase [K01915; EC 6.3.1.2]
GJQ55_08595: acetyl-CoA C-acetyltransferase [K00626; EC 2.3.1.9]
GJQ55_00775: acetyl-CoA C-acyltransferase [K00626; EC 2.3.1.9]
GJQ55_02615: acetyl-CoA C-acyltransferase [K00626; EC 2.3.1.9]
GJQ55_03375: acetyl-CoA C-acetyltransferase [K00626; EC 2.3.1.9]
GJQ55_02475: hypothetical protein [K02668; EC 2.7.13.3]
GJQ55_02470: response regulator [K02667]
GJQ55_11180: RNA polymerase factor sigma-54 [K03092]
GJQ55_10630: prepilin-type N-terminal cleavage/methylation domain-containing protein [K02650]
GJQ55_09720: methyltransferase [K00575; EC 2.1.1.80]
GJQ55_11455: HAMP domain-containing protein [K03406]
GJQ55_11750: HAMP domain-containing protein [K03406]
GJQ55_12025: methyl-accepting chemotaxis protein [K03406]
GJQ55_02100: HAMP domain-containing protein [K03406]
GJQ55_02805: HAMP domain-containing protein [K03406]
GJQ55_02985: HAMP domain-containing protein [K03406]
GJQ55_03685: HAMP domain-containing protein [K03406]
GJQ55_04815: HAMP domain-containing protein [K03406]
GJQ55_07855: HAMP domain-containing protein [K03406]
GJQ55_08160: methyl-accepting chemotaxis protein [K03406]
GJQ55_08755: PAS domain-containing protein [K03776]
GJQ55_02850: PAS domain-containing protein [K03776]
GJQ55_09440: chemotaxis protein CheW [K03408]
GJQ55_09445: chemotaxis protein CheW [K03408]
GJQ55_09470: chemotaxis protein CheA [K03407; EC 2.7.13.3]
cheY (GJQ55_09480): chemotaxis protein CheY [K03413]
cheB (GJQ55_09465): chemotaxis-specific protein-glutamate methyltransferase CheB [K03412; EC 3.1.1.61, 3.5.1.44]
GJQ55_09725: response regulator [K03415]
GJQ55_05895: response regulator [K03415]
GJQ55_12175: protein-glutamate O-methyltransferase CheR [K02661]
GJQ55_12180: chemotaxis protein [K02660]
GJQ55_12185: chemotaxis protein CheW [K02659]
GJQ55_12170: response regulator [K06596]
GJQ55_12195: response regulator [K02657]
GJQ55_12190: response regulator [K02658]
GJQ55_12165: chemotaxis protein CheB [K06597]
GJQ55_12160: hypothetical protein [K06598]
GJQ55_03200: TetR family transcriptional regulator [K10913]
GJQ55_01240: TRAP transporter small permease subunit [K11689]
GJQ55_01235: TRAP transporter large permease subunit [K11690]
GJQ55_09595: AAA domain-containing protein [K10941]
GJQ55_09590: PAS domain-containing sensor histidine kinase [K10942; EC 2.7.13.3]
GJQ55_09585: response regulator [K10943]
GJQ55_10175: cyclic nucleotide-binding domain-containing protein [K10914]
crp (GJQ55_02725): cAMP-activated global transcriptional regulator CRP [K10914]
GJQ55_11315: hypothetical protein [K15011; EC 2.7.13.3]
GJQ55_11320: response regulator [K15012]
petA (GJQ55_11290): ubiquinol-cytochrome c reductase iron-sulfur subunit [K00411; EC 7.1.1.8]
GJQ55_11285: cytochrome b [K00412]
GJQ55_11280: cytochrome c1 [K00413]
ccoN (GJQ55_07585): cytochrome-c oxidase, cbb3-type subunit I [K00404; EC 7.1.1.9]
ccoO (GJQ55_07590): cytochrome-c oxidase, cbb3-type subunit II [K00405]
GJQ55_07595: CcoQ/FixQ family Cbb3-type cytochrome c oxidase assembly chaperone [K00407]
ccoP (GJQ55_07600): cytochrome-c oxidase, cbb3-type subunit III [K00406]
GJQ55_01265: cytochrome bd-I ubiquinol oxidase subunit CydA [K00425; EC 7.1.1.7]
cydB (GJQ55_01270): cytochrome d ubiquinol oxidase subunit II [K00426; EC 7.1.1.7]
cydX (GJQ55_01275): cytochrome bd-I oxidase subunit CydX [K00424; EC 7.1.1.7]
GJQ55_12440: TolC family outer membrane protein [K12340]
GJQ55_06140: low molecular weight phosphotyrosine protein phosphatase [K25307; EC 3.1.3.48]
GJQ55_07315: response regulator [K20973; EC 2.7.13.3]
GJQ55_09550: Hpt domain-containing protein [K20976]
flgM (GJQ55_09735): flagellar biosynthesis anti-sigma factor FlgM [K02398]
